Organism: Sphingobacterium detergens. Proteins placed by automatic annotation (unreviewed entries).

Sub-pathway: 3-deoxy-D-manno-octulosonate from D-ribulose 5-phosphate
Step 2 of 3: 3-deoxy-8-phosphooctulonate synthase (EC 2.5.1.55). Genes: DFQ12_1194 (A0A420BI36)
  D-arabinose 5-phosphate + phosphoenolpyruvate + H2O = 3-deoxy-alpha-D-manno-2-octulosonate-8-phosphate + phosphate [RHEA:14053]

Pathway: 3-deoxy-D-manno-octulosonate biosynthesis (carbohydrate biosynthesis) in Sphingobacterium detergens.
